A KEGG organism pathway
Organism: Streptomyces dangxiongensis (Prokaryotes > Bacteria > Actinomycetota > Streptomyces)
Derived from the reference map by orthology, which does not show that the pathway is active here.

Reactions:
  L-Selenocysteine => L-Alanine + Hydrogen selenide. L-Selenocysteine + Reduced acceptor <=> Hydrogen selenide + L-Alanine + Acceptor (R03599, EC 4.4.1.16). Catalysed by cysteine desulfurase / selenocysteine lyase: D9753_27115.
  Hydrogen selenide => Selenophosphoric acid. ATP + Hydrogen selenide + H2O <=> AMP + Selenophosphoric acid + Orthophosphate (R03595, EC 2.7.9.3). Catalysed by selenide, water dikinase: selD (D9753_33625).
  L-Seryl-tRNA(Sec) + Selenophosphoric acid => L-Selenocysteinyl-tRNA(Sec). L-Seryl-tRNA(Sec) + Selenophosphoric acid <=> L-Selenocysteinyl-tRNA(Sec) + Orthophosphate (R08219, EC 2.9.1.1). Catalysed by L-seryl-tRNA(Ser) seleniumtransferase: D9753_33615.
  Selenate => Adenylyl selenate. ATP + Selenate <=> Diphosphate + Adenylyl selenate (R04929, EC 2.7.7.4). Catalysed by sulfate adenylyltransferase subunit 1: D9753_07495; sulfate adenylyltransferase subunit 2: cysD (D9753_07490).
  Se-Methyl-L-selenocysteine => Methaneselenol. Se-Methyl-L-selenocysteine + H2O <=> Pyruvate + Ammonia + Methaneselenol (R09366, EC 4.4.1.1). Catalysed by cystathionine gamma-lyase: D9753_17885.
  L-Selenocysteine => L-Selenocystathionine. O-Phosphorylhomoserine + L-Selenocysteine <=> L-Selenocystathionine + Orthophosphate (R04944, EC 2.5.1.48). Catalysed by cystathionine gamma-synthase: D9753_13140.
  L-Selenocystathionine => Selenohomocysteine. L-Selenocystathionine + H2O <=> Selenohomocysteine + Ammonia + Pyruvate (R04941, EC 4.4.1.13). Catalysed by cysteine-S-conjugate beta-lyase: D9753_02625.
  Selenohomocysteine => L-Selenomethionine. Selenohomocysteine + 5-Methyltetrahydropteroyltri-L-glutamate <=> L-Selenomethionine + Tetrahydropteroyltri-L-glutamate (R09365, EC 2.1.1.13). Catalysed by 5-methyltetrahydrofolate--homocysteine methyltransferase: metH (D9753_28575).
  L-Selenomethionine => Methaneselenol. L-Selenomethionine + H2O <=> Methaneselenol + Ammonia + 2-Oxobutanoate (R04770, EC 4.4.1.1, 4.4.1.11). Catalysed by cystathionine gamma-lyase: D9753_17885; methionine-gamma-lyase: D9753_30560.
  L-Selenomethionine => Selenomethionyl-tRNA(Met). ATP + L-Selenomethionine + tRNA(Met) <=> AMP + Diphosphate + Selenomethionyl-tRNA(Met) (R04773, EC 6.1.1.10). Catalysed by methionyl-tRNA synthetase: D9753_17225.
  L-Selenocysteine => L-Selenocystathionine. O-Succinyl-L-homoserine + L-Selenocysteine <=> L-Selenocystathionine + Succinate (R04946, EC 2.5.1.48). Catalysed by cystathionine gamma-synthase: D9753_13140.
  Selenite => Hydrogen selenide. Hydrogen selenide + 3 NADP+ + 3 H2O <=> Selenite + 3 NADPH + 5 H+ (R03596, EC 1.8.1.9). Catalysed by thioredoxin reductase (NADPH): trxB (D9753_17725), D9753_33215.
  Methylselenic acid => Methaneselenol. 2 NADPH + 2 H+ + Methylselenic acid <=> 2 NADP+ + 2 H2O + Methaneselenol (R09372, EC 1.8.1.9). Catalysed by thioredoxin reductase (NADPH): trxB, D9753_33215.

Compounds on the reference map, across all species:
Protein; L-Alanine; Hydrogen selenide; Dimethyl selenide; Selenophosphoric acid; L-Selenomethionine; Selenomethionyl-tRNA(Met); Selenite; Adenylyl selenate; L-Selenocysteine; Se-Methyl-L-selenocysteine; Se-Methylselenomethionine; gamma-Glutamyl-Se-methylselenocysteine; Selenate; Selenohomocysteine; L-Selenocystathionine; Methaneselenol; L-Seryl-tRNA(Sec); L-Selenocysteinyl-tRNA(Sec); O-Phosphoseryl-tRNA(Sec); Selenodiglutathione; Glutathioselenol; Trimethylselenonium; 1-Methylseleno-N-acetyl-D-galactosamine; Methylselenic acid; Methylselenopyruvate; Methylselenocysteine Se-oxide

The pathway described above: Selenocompound metabolism - Streptomyces dangxiongensis
KEGG pathway sdd00450
Class: Metabolism > Metabolism of other amino acids
